Organism: Lonicera japonica
Source: MapMan bin assignment (PLAZA 5.0)

Genes assigned to this bin (1):
- Lj2C123T12

MapMan bin: Phytohormone action > gibberellin > modification and degradation > gibberellin-A12 hydration enzyme (GAS2)
Identifier: 11.6.3.3
Parent bin: Phytohormone action > gibberellin > modification and degradation
